A KEGG organism pathway
Organism: Pterocles gutturalis (yellow-throated sandgrouse) (Eukaryotes > Animals > Birds > other Neoaves)
The steps and any description are KEGG's general ones. This genome's genes are matched to them by orthology.

[Reactions]
- 1D-myo-Inositol 3-phosphate => myo-Inositol. 1D-myo-Inositol 3-phosphate + H2O <=> myo-Inositol + Orthophosphate (R01187, EC 3.1.3.25). Catalysed by myo-inositol-1(or 4)-monophosphatase: IMPA2 (104464669), IMPA1 (104466641).
- 1-Phosphatidyl-D-myo-inositol => 1,2-Diacyl-sn-glycerol + Inositol 1-phosphate. 1-Phosphatidyl-D-myo-inositol + H2O <=> Inositol 1-phosphate + 1,2-Diacyl-sn-glycerol (R03332, EC 3.1.4.11). Catalysed by phosphatidylinositol phospholipase C, gamma-1: 104465604, 104465741; phosphatidylinositol phospholipase C, delta: PLCD4 (104465153), 104469026, 104470450; phosphatidylinositol phospholipase C, beta: PLCB4 (104464519), PLCB2 (104471147); phosphatidylinositol phospholipase C, gamma-2: PLCG2 (104460935); phosphatidylinositol phospholipase C, zeta: PLCZ1 (104467046).
- Inositol 1-phosphate => myo-Inositol. Inositol 1-phosphate + H2O <=> myo-Inositol + Orthophosphate (R01185, EC 3.1.3.25). Catalysed by myo-inositol-1(or 4)-monophosphatase: IMPA2, IMPA1.
- 1,2-Diacyl-sn-glycerol => Phosphatidate. ATP + 1,2-Diacyl-sn-glycerol <=> ADP + Phosphatidate (R02240, EC 2.7.1.107). Catalysed by diacylglycerol kinase (ATP): DGKZ (104458175), 104464653, DGKE (104467687), DGKQ (104468740), DGKB (104471950).
- Phosphatidate => CDP-diacylglycerol. CTP + Phosphatidate <=> Diphosphate + CDP-diacylglycerol (R01799, EC 2.7.7.41). Catalysed by phosphatidate cytidylyltransferase: CDS1 (104461354), 104462695.
- 1-Phosphatidyl-D-myo-inositol => 1-Phosphatidyl-1D-myo-inositol 4-phosphate. ATP + 1-Phosphatidyl-D-myo-inositol <=> ADP + 1-Phosphatidyl-1D-myo-inositol 4-phosphate (R03361, EC 2.7.1.67). Catalysed by phosphatidylinositol 4-kinase A: 104469146; phosphatidylinositol 4-kinase type 2: PI4K2B (104469427), PI4K2A (104471536).
- 1-Phosphatidyl-1D-myo-inositol 4-phosphate => 1-Phosphatidyl-D-myo-inositol 4,5-bisphosphate. ATP + 1-Phosphatidyl-1D-myo-inositol 4-phosphate <=> ADP + 1-Phosphatidyl-D-myo-inositol 4,5-bisphosphate (R03469, EC 2.7.1.68). Catalysed by 1-phosphatidylinositol-4-phosphate 5-kinase: 104468959, 104469000, PIP5K1C (104471442).
- 1-Phosphatidyl-D-myo-inositol 4,5-bisphosphate => D-myo-Inositol 1,4,5-trisphosphate + 1,2-Diacyl-sn-glycerol. 1-Phosphatidyl-D-myo-inositol 4,5-bisphosphate + H2O <=> D-myo-Inositol 1,4,5-trisphosphate + 1,2-Diacyl-sn-glycerol (R03435, EC 3.1.4.11). Catalysed by phosphatidylinositol phospholipase C, gamma-1: 104465604, 104465741; phosphatidylinositol phospholipase C, delta: PLCD4, 104469026, 104470450; phosphatidylinositol phospholipase C, beta: PLCB4, PLCB2; phosphatidylinositol phospholipase C, gamma-2: PLCG2; phosphatidylinositol phospholipase C, zeta: PLCZ1.
- myo-Inositol 4-phosphate => myo-Inositol. myo-Inositol 4-phosphate + H2O <=> myo-Inositol + Orthophosphate (R01186, EC 3.1.3.25). Catalysed by myo-inositol-1(or 4)-monophosphatase: IMPA2, IMPA1.
- D-myo-Inositol 1,4,5-trisphosphate => 1D-myo-Inositol 1,3,4,5-tetrakisphosphate. ATP + D-myo-Inositol 1,4,5-trisphosphate <=> ADP + 1D-myo-Inositol 1,3,4,5-tetrakisphosphate (R03433, EC 2.7.1.127). Catalysed by 1D-myo-inositol-triphosphate 3-kinase: ITPKA (104459910).
- 1D-myo-Inositol 1,3,4-trisphosphate => 1D-myo-Inositol 1,3,4,6-tetrakisphosphate. ATP + 1D-myo-Inositol 1,3,4-trisphosphate <=> ADP + 1D-myo-Inositol 1,3,4,6-tetrakisphosphate (R03429, EC 2.7.1.159). Catalysed by inositol-1,3,4-trisphosphate 5/6-kinase / inositol-tetrakisphosphate 1-kinase: ITPK1 (104466659).
- 1D-myo-Inositol 1,3,4,6-tetrakisphosphate => 1D-myo-Inositol 1,3,4,5,6-pentakisphosphate. ATP + 1D-myo-Inositol 1,3,4,6-tetrakisphosphate <=> ADP + 1D-myo-Inositol 1,3,4,5,6-pentakisphosphate (R03478, EC 2.7.1.140). Catalysed by inositol-polyphosphate multikinase: IPMK (104466686).
- 1D-myo-Inositol 1,3,4,5,6-pentakisphosphate => Phytic acid. Phytic acid + ADP <=> 1D-myo-Inositol 1,3,4,5,6-pentakisphosphate + ATP (R05202, EC 2.7.1.158). Catalysed by inositol-pentakisphosphate 2-kinase: IPPK (104471204).
- Phytic acid => 1-Diphosinositol pentakisphosphate. ATP + Phytic acid <=> ADP + 1-Diphosinositol pentakisphosphate (R05799, EC 2.7.4.24). Catalysed by inositol-hexakisphosphate/diphosphoinositol-pentakisphosphate 1-kinase: 104458323, 104464286.
- 1-Diphosinositol pentakisphosphate => 1D-myo-Inositol 1,5-bis(diphosphate) 2,3,4,6-tetrakisphosphate. ATP + 1-Diphosinositol pentakisphosphate <=> ADP + 1D-myo-Inositol 1,5-bis(diphosphate) 2,3,4,6-tetrakisphosphate (R10548, EC 2.7.4.21). Catalysed by inositol-hexakisphosphate 5-kinase: IP6K2 (104459491), IP6K3 (104464642), IP6K1 (104465135).
- Phytic acid => 5-PP-InsP5. ATP + Phytic acid <=> ADP + 5-PP-InsP5 (R09087, EC 2.7.4.21). Catalysed by inositol-hexakisphosphate 5-kinase: IP6K2, IP6K3, IP6K1.
- 5-PP-InsP5 => 1D-myo-Inositol 1,5-bis(diphosphate) 2,3,4,6-tetrakisphosphate. ATP + 5-PP-InsP5 <=> ADP + 1D-myo-Inositol 1,5-bis(diphosphate) 2,3,4,6-tetrakisphosphate (R08964, EC 2.7.4.24). Catalysed by inositol-hexakisphosphate/diphosphoinositol-pentakisphosphate 1-kinase: 104458323, 104464286.
- 1D-myo-Inositol 1,3,4-trisphosphate => D-myo-Inositol 1,3-bisphosphate. 1D-myo-Inositol 1,3,4-trisphosphate + H2O <=> D-myo-Inositol 1,3-bisphosphate + Orthophosphate (R10950, EC 3.1.3.66). Catalysed by inositol polyphosphate-4-phosphatase: INPP4A (104459086), INPP4B (104464953).
- D-myo-Inositol 1,3-bisphosphate => Inositol 1-phosphate. D-myo-Inositol 1,3-bisphosphate + H2O <=> Inositol 1-phosphate + Orthophosphate (R03330, EC 3.1.3.64). Catalysed by myotubularin: MTM1 (104458440).
- 1D-myo-Inositol 1,3,4,5-tetrakisphosphate => 1D-myo-Inositol 1,3,4,5,6-pentakisphosphate. ATP + 1D-myo-Inositol 1,3,4,5-tetrakisphosphate <=> ADP + 1D-myo-Inositol 1,3,4,5,6-pentakisphosphate (R10953, EC 2.7.1.151). Catalysed by inositol-polyphosphate multikinase: IPMK.
- D-myo-Inositol 1,4,5-trisphosphate => 1D-myo-Inositol 1,4,5,6-tetrakisphosphate. ATP + D-myo-Inositol 1,4,5-trisphosphate <=> ADP + 1D-myo-Inositol 1,4,5,6-tetrakisphosphate (R05800, EC 2.7.1.151). Catalysed by inositol-polyphosphate multikinase: IPMK.
- 1D-myo-Inositol 1,4,5,6-tetrakisphosphate => 1D-myo-Inositol 1,3,4,5,6-pentakisphosphate. ATP + 1D-myo-Inositol 1,4,5,6-tetrakisphosphate <=> ADP + 1D-myo-Inositol 1,3,4,5,6-pentakisphosphate (R05801, EC 2.7.1.151). Catalysed by inositol-polyphosphate multikinase: IPMK.
- 1-Phosphatidyl-D-myo-inositol 4,5-bisphosphate => 1-Phosphatidyl-1D-myo-inositol 4-phosphate. 1-Phosphatidyl-D-myo-inositol 4,5-bisphosphate + H2O <=> 1-Phosphatidyl-1D-myo-inositol 4-phosphate + Orthophosphate (R04404, EC 3.1.3.36). Catalysed by inositol polyphosphate 5-phosphatase INPP5B/F: OCRL (104463711), INPP5B (104468926); inositol polyphosphate 5-phosphatase INPP5E: INPP5E (104458919); synaptojanin: SYNJ2 (104464114), SYNJ1 (104470389).
- 1-Phosphatidyl-1D-myo-inositol 4-phosphate => 1-Phosphatidyl-1D-myo-inositol 3,4-bisphosphate. ATP + 1-Phosphatidyl-1D-myo-inositol 4-phosphate <=> ADP + 1-Phosphatidyl-1D-myo-inositol 3,4-bisphosphate (R05795, EC 2.7.1.154). Catalysed by phosphatidylinositol-4-phosphate 3-kinase: PIK3C2A (104461246), PIK3C2G (104468545); phosphoinositide-3-kinase regulatory subunit alpha/beta/delta: PIK3R1 (104459755), PIK3R3 (104462451), 104470133.
- 1-Phosphatidyl-1D-myo-inositol 3,4-bisphosphate => 1-Phosphatidyl-1D-myo-inositol 3-phosphate. D-myo-Inositol 3,4-bisphosphate + H2O <=> 1D-myo-Inositol 3-phosphate + Orthophosphate (R04372, EC 3.1.3.66). Catalysed by inositol polyphosphate-4-phosphatase: INPP4A, INPP4B.
- 1-Phosphatidyl-1D-myo-inositol 3-phosphate => 1-Phosphatidyl-D-myo-inositol. 1-Phosphatidyl-1D-myo-inositol 3-phosphate + H2O <=> 1-Phosphatidyl-D-myo-inositol + Orthophosphate (R03363, EC 3.1.3.64, 3.1.3.67). Catalysed by myotubularin: MTM1; phosphatidylinositol-3,4,5-trisphosphate 3-phosphatase and dual-specificity protein phosphatase PTEN: PTEN (104463946).
- 1-Phosphatidyl-D-myo-inositol => 1-Phosphatidyl-1D-myo-inositol 3-phosphate. ATP + 1-Phosphatidyl-D-myo-inositol <=> ADP + 1-Phosphatidyl-1D-myo-inositol 3-phosphate (R03362, EC 2.7.1.137, 2.7.1.154). Catalysed by phosphatidylinositol 3-kinase: PIK3C3 (104465760); phosphatidylinositol-4-phosphate 3-kinase: PIK3C2A, PIK3C2G; phosphoinositide-3-kinase regulatory subunit alpha/beta/delta: PIK3R1, PIK3R3, 104470133.
- 1-Phosphatidyl-1D-myo-inositol 3-phosphate => 1-Phosphatidyl-1D-myo-inositol 3,5-bisphosphate. ATP + 1-Phosphatidyl-1D-myo-inositol 3-phosphate <=> ADP + 1-Phosphatidyl-1D-myo-inositol 3,5-bisphosphate (R05802, EC 2.7.1.150). Catalysed by 1-phosphatidylinositol-3-phosphate 5-kinase: PIKFYVE (104467452).
- 1-Phosphatidyl-1D-myo-inositol 3,5-bisphosphate => 1-Phosphatidyl-1D-myo-inositol 5-phosphate. 1-Phosphatidyl-1D-myo-inositol 3,5-bisphosphate + H2O <=> 1-Phosphatidyl-1D-myo-inositol 5-phosphate + Orthophosphate (R10928, EC 3.1.3.95). Catalysed by myotubularin: MTM1; myotubularin-related protein 1/2: MTMR2 (104458416), MTMR1 (104458848); myotubularin-related protein 3/4: MTMR4 (104470176), MTMR3 (104471872); myotubularin-related protein 6/7/8: MTMR8 (104462577), MTMR6 (104464180), MTMR7 (104467775); myotubularin-related protein 14: MTMR14 (104471474).
- 1-Phosphatidyl-1D-myo-inositol 5-phosphate => 1-Phosphatidyl-D-myo-inositol 4,5-bisphosphate. ATP + 1-Phosphatidyl-1D-myo-inositol 5-phosphate <=> ADP + 1-Phosphatidyl-D-myo-inositol 4,5-bisphosphate (R05803, EC 2.7.1.149). Catalysed by 1-phosphatidylinositol-5-phosphate 4-kinase: PIP4K2B (104457733), PIP4K2A (104468835).
- 1-Phosphatidyl-D-myo-inositol 4,5-bisphosphate => Phosphatidylinositol-3,4,5-trisphosphate. ATP + 1-Phosphatidyl-D-myo-inositol 4,5-bisphosphate <=> ADP + Phosphatidylinositol-3,4,5-trisphosphate (R04545, EC 2.7.1.153). Catalysed by phosphatidylinositol-4,5-bisphosphate 3-kinase catalytic subunit alpha/beta/delta: 104457866, PIK3CD (104463569), PIK3CA (104466463); phosphoinositide-3-kinase regulatory subunit alpha/beta/delta: PIK3R1, PIK3R3, 104470133.
- Phosphatidylinositol-3,4,5-trisphosphate => 1-Phosphatidyl-D-myo-inositol 4,5-bisphosphate. Phosphatidylinositol-3,4,5-trisphosphate + H2O <=> 1-Phosphatidyl-D-myo-inositol 4,5-bisphosphate + Orthophosphate (R04513, EC 3.1.3.67). Catalysed by phosphatidylinositol-3,4,5-trisphosphate 3-phosphatase and dual-specificity protein phosphatase PTEN: PTEN.
- 1-Phosphatidyl-D-myo-inositol 4,5-bisphosphate => 1-Phosphatidyl-1D-myo-inositol 5-phosphate. 1-Phosphatidyl-D-myo-inositol 4,5-bisphosphate + H2O <=> 1-Phosphatidyl-1D-myo-inositol 5-phosphate + Orthophosphate (R08981, EC 3.1.3.78). Catalysed by phosphatidylinositol-4,5-bisphosphate 4-phosphatase: 104467747.
- Phosphatidylinositol-3,4,5-trisphosphate => 1-Phosphatidyl-1D-myo-inositol 3,4-bisphosphate. Phosphatidylinositol-3,4,5-trisphosphate + H2O <=> 1-Phosphatidyl-1D-myo-inositol 3,4-bisphosphate + Orthophosphate (R09827, EC 3.1.3.36, 3.1.3.86). Catalysed by inositol polyphosphate 5-phosphatase INPP5B/F: OCRL, INPP5B; phosphatidylinositol-3,4,5-trisphosphate 5-phosphatase 1: INPP5D (104461314); inositol polyphosphate 5-phosphatase INPP5E: INPP5E; synaptojanin: SYNJ2, SYNJ1.
- 1-Phosphatidyl-1D-myo-inositol 3,4-bisphosphate => 1-Phosphatidyl-1D-myo-inositol 4-phosphate. 1-Phosphatidyl-1D-myo-inositol 3,4-bisphosphate + H2O <=> 1-Phosphatidyl-1D-myo-inositol 4-phosphate + Orthophosphate (R06875, EC 3.1.3.64). Catalysed by myotubularin: MTM1.
- 1-Phosphatidyl-1D-myo-inositol 4-phosphate => 1,2-Diacyl-sn-glycerol + 1D-myo-Inositol 1,4-bisphosphate. 1-Phosphatidyl-1D-myo-inositol 4-phosphate + H2O <=> 1D-myo-Inositol 1,4-bisphosphate + 1,2-Diacyl-sn-glycerol (R10952, EC 3.1.4.11). Catalysed by phosphatidylinositol phospholipase C, gamma-1: 104465604, 104465741; phosphatidylinositol phospholipase C, delta: PLCD4, 104469026, 104470450; phosphatidylinositol phospholipase C, beta: PLCB4, PLCB2; phosphatidylinositol phospholipase C, gamma-2: PLCG2; phosphatidylinositol phospholipase C, zeta: PLCZ1.
- 1-Phosphatidyl-1D-myo-inositol 4-phosphate => 1-Phosphatidyl-D-myo-inositol. 1-Phosphatidyl-1D-myo-inositol 4-phosphate + H2O <=> 1-Phosphatidyl-D-myo-inositol + Orthophosphate (R11680, EC 3.1.3.-). Catalysed by phosphatidylinositol 4-phosphatase: SACM1L (104470383); phosphatidylinositol 4-phosphatase: INPP5F (104463244).
- 1-Phosphatidyl-D-myo-inositol => 1-Phosphatidyl-1D-myo-inositol 5-phosphate. ATP + 1-Phosphatidyl-D-myo-inositol <=> ADP + 1-Phosphatidyl-1D-myo-inositol 5-phosphate (R10951, EC 2.7.1.150). Catalysed by 1-phosphatidylinositol-3-phosphate 5-kinase: PIKFYVE.

[Other genes on the map]
- BPNT2 (104462714): inositol monophosphatase 3 [K15759; EC 3.1.3.7]
- ITPR1 (104472200): inositol 1,4,5-trisphosphate receptor type 1 [K04958]
- 104469213: inositol 1,4,5-trisphosphate receptor type 2 [K04959]
- ITPR3 (104467564): inositol 1,4,5-trisphosphate receptor type 3 [K04960]
- 104463528: protein kinase C alpha type [K02677; EC 2.7.11.13]
- SPATA21 (104458147): spermatogenesis-associated protein 21 [K02183]
- 104465325: LOW QUALITY PROTEIN: calmodulin-A-like [K02183]
- CALML3 (104469098): calmodulin-like protein 3 [K02183]
- CALML4 (104470582): calmodulin-like protein 4 [K02183]

The pathway described above: Phosphatidylinositol signaling system - Pterocles gutturalis (yellow-throated sandgrouse)
KEGG pathway pguu04070
Class: Environmental Information Processing > Signal transduction
